MapMan bin: Solute transport > carrier-mediated transport > IT superfamily > phosphate transporter (PHO)
Species: Lotus japonicus
Database: MapMan bin assignment (PLAZA 5.0)
Identifier: 24.2.7.4
Parent bin: Solute transport > carrier-mediated transport > IT superfamily

Genes assigned to this bin (6):
Lj5g0011025, Lj4g0004399, Lj2g0020731, Lj2g0013903, Lj1g0015641, Lj6g0005928
